Organism: Arabidopsis thaliana
Source: MapMan bin assignment (MapMan store resource 532)

Genes assigned to this bin (1):
- ABA3 (molybdenum cofactor sulfurase (LOS5) (ABA3))

MapMan bin: Phytohormone action > abscisic acid > biosynthesis > xanthoxin oxidase molybdopterin sulfurase (ABA3)
Identifier: 11.1.1.6
Parent bin: Phytohormone action > abscisic acid > biosynthesis
